Toll-like receptor signaling pathway - Spodoptera litura (tobacco cutworm)
KEGG pathway sliu04620
Organism: Spodoptera litura (tobacco cutworm) (Eukaryotes > Animals > Insects > Lepidoptera)
Genes are placed on KEGG's reference pathway by orthology. The organism may not use every step.
Class: Organismal Systems > Immune system

Specific families of pattern recognition receptors are responsible for detecting microbial pathogens and generating innate immune responses. Toll-like receptors (TLRs) are membrane-bound receptors identified as homologs of Toll in Drosophila. Mammalian TLRs are expressed on innate immune cells, such as macrophages and dendritic cells, and respond to the membrane components of Gram-positive or Gram-negative bacteria. Pathogen recognition by TLRs provokes rapid activation of innate immunity by inducing production of proinflammatory cytokines and upregulation of costimulatory molecules. TLR signaling pathways are separated into two groups: a MyD88-dependent pathway that leads to the production of proinflammatory cytokines with quick activation of NF-{kappa}B and MAPK, and a MyD88-independent pathway associated with the induction of IFN-beta and IFN-inducible genes, and maturation of dendritic cells with slow activation of NF-{kappa}B and MAPK.

[Interactions and regulation (reference wiring, genes placed by orthology)]
  RhoL/Mtl/111359294 [RAC1] activates Pi3K92E/Pi3K21B.
  Pi3K92E/Pi3K21B indirectly activates Akt.
  Akt indirectly activates Rel.
  111351953 [MYD88] activates LOC111349206 and the complex of pll + LOC111355397.
  The complex of pll + LOC111355397 activates 111358584 [TRAF6].
  111358584 [TRAF6] activates Tak1.
  Tak1 activates IKKbeta, lic and Mkk4/hep by phosphorylation.
  IKKbeta phosphorylates cact.
  cact inhibits Rel.
  Mkk4/hep phosphorylates bsk.
  bsk phosphorylates Jra.
  lic phosphorylates P38mapk.
  P38mapk activates Jra.
  111351953 [MYD88] activates 111358584 [TRAF6].
  tab1 binds Tab2 and Tak1.
  IKKbeta activates Rel.
  111358584 [TRAF6] activates Tak1.
  Dsor1 phosphorylates rl.
  rl activates Jra.
  111351953 [MYD88] activates pll.
  LOC111355397 binds 111358584 [TRAF6].
  LOC111355397 activates pll by phosphorylation.

[Genes]
  RhoL (111354777): ras-like GTP-binding protein RhoL [K04392]
  Mtl (111356011): ras-related C3 botulinum toxin substrate 1 [K04392]
  111359294: ras-related protein Rac1 [K04392]
  Pi3K92E (111351553): phosphatidylinositol 4,5-bisphosphate 3-kinase catalytic subunit delta isoform isoform X1 [K00922; EC 2.7.1.153]
  Pi3K21B (111348252): phosphatidylinositol 3-kinase regulatory subunit gamma [K02649]
  Akt (111356864): RAC serine/threonine-protein kinase [K04456; EC 2.7.11.1]
  111354515: toll-interacting protein B-like [K05402]
  111351953: myeloid differentiation primary response protein MyD88 [K04729]
  LOC111349206 (111349206): fas-associated death domain protein [K02373]
  LOC111355397 (111355397): interleukin-1 receptor-associated kinase 4-like [K04733; EC 2.7.11.1]
  pll (111357286): serine/threonine-protein kinase pelle [K04730; EC 2.7.11.1]
  111358584: TNF receptor-associated factor 6 [K03175; EC 2.3.2.27]
  tab1 (111357086): TGF-beta-activated kinase 1 and MAP3K7-binding protein 1-like [K04403]
  Tab2 (111354185): uncharacterized protein LOC111354185 isoform X1 [K04404]
  Tak1 (111353710): mitogen-activated protein kinase kinase kinase 7 isoform X1 [K04427; EC 2.7.11.25]
  IKKbeta (111356586): inhibitor of nuclear factor kappa-B kinase subunit alpha [K07209; EC 2.7.11.10]
  cact (111348099): NF-kappa-B inhibitor cactus [K04734]
  Rel (111355428): uncharacterized protein LOC111355428 [K02580]
  Dsor1 (111354994): dual specificity mitogen-activated protein kinase kinase dSOR1 isoform X1 [K04368; EC 2.7.12.2]
  rl (111352172): mitogen-activated protein kinase 1 [K04371; EC 2.7.11.24]
  lic (111359319): dual specificity mitogen-activated protein kinase kinase 6 isoform X1 [K04432; EC 2.7.12.2]
  Mkk4 (111362137): dual specificity mitogen-activated protein kinase kinase 4-like [K04430; EC 2.7.12.2]
  hep (111353767): dual specificity mitogen-activated protein kinase kinase 7-like isoform X1 [K04431; EC 2.7.12.2]
  P38mapk (111353439): mitogen-activated protein kinase 14B-like isoform X1 [K04441; EC 2.7.11.24]
  bsk (111354082): stress-activated protein kinase JNK isoform X1 [K04440; EC 2.7.11.24]
  Jra (111363758): transcription factor AP-1 [K04448]
  IKKepsilon (111363019): LOW QUALITY PROTEIN: serine/threonine-protein kinase TBK1 [K05410; EC 2.7.11.10]
